Thyroid hormone signaling pathway - Herpailurus yagouaroundi (jaguarundi)
KEGG pathway pyu04919
Organism: Herpailurus yagouaroundi (jaguarundi) (Eukaryotes > Animals > Mammals > Carnivora)
Genes are placed on KEGG's reference pathway by orthology. The organism may not use every step.
Class: Organismal Systems > Endocrine system

Interactions and regulation (reference wiring, genes placed by orthology)
* Triiodothyronine activates the complex of ITGB3 + ITGAV.
* The complex of ITGB3 + ITGAV indirectly activates PLCB1 group (PLCB1, PLCB4, PLCB3, PLCB2, PLCD4, PLCD1, PLCD3, PLCE1, PLCG1, PLCG2, PLCZ1) and HRAS/KRAS/NRAS.
* HRAS/KRAS/NRAS activates RAF1.
* RAF1 activates MAP2K1/MAP2K2 by phosphorylation.
* MAP2K1/MAP2K2 activates MAPK3/MAPK1 by phosphorylation.
* MAPK3/MAPK1 activates STAT1, TP53, ESR1 and THRB by phosphorylation.
* MAPK3/MAPK1 activates ATP1A1 group (ATP1A1, ATP1B1, ATP1B2, ATP1B4, ATP1B3, FXYD2, 121015507 [ATP1A], 121015508 [ATP1A]).
* PLCB1 group activates D-myo-Inositol 1,4,5-trisphosphate and Diacylglycerol.
* Diacylglycerol activates PRKCA/PRKCB/PRKCG.
* PRKCA/PRKCB/PRKCG indirectly activates MAPK3/MAPK1.
* PRKCA/PRKCB/PRKCG activates SLC9A1 by phosphorylation.
* 3',5'-Cyclic AMP activates PRKACA/PRKACB.
* PRKACA/PRKACB activates MAP2K1/MAP2K2.
* The complex of NCOR1 + SIN3A + HDAC1/HDAC2/HDAC3 binds the complex of THRA/THRB + RXRA/RXRB/RXRG.
* Triiodothyronine binds THRA/THRB.
* Thyroxine activates the complex of ITGB3 + ITGAV.
* Calcium cation activates PRKCA/PRKCB/PRKCG.
* The complex of KAT2B/KAT2A + NCOA1/NCOA2/NCOA3 + CREBBP/EP300 binds the complex of THRA/THRB + RXRA/RXRB/RXRG.
* The complex of MED4 group (MED4, MED12, MED12L, MED13L, MED13, MED14, MED16, MED17, MED24, MED27, MED30) + MED1 + MED4 group binds the complex of THRA/THRB + RXRA/RXRB/RXRG.
* Triiodothyronine activates the complex of ITGB3 + ITGAV.
* The complex of ITGB3 + ITGAV activates SRC.
* SRC activates PIK3CD group (PIK3CD, PIK3CB, PIK3CA, PIK3R2, PIK3R1, PIK3R3) by phosphorylation.
* PIK3CD group indirectly activates ATP1A1 group.
* PIK3CD group activates Phosphatidylinositol-3,4,5-trisphosphate.
* PIK3CD group activates THRA.
* PIK3CD group indirectly induces expression of RCAN2 and HIF1A.
* Phosphatidylinositol-3,4,5-trisphosphate activates AKT2/AKT3/AKT1.
* AKT2/AKT3/AKT1 activates MDM2, TBC1D4 and PFKFB2 by phosphorylation.
* AKT2/AKT3/AKT1 inhibits GSK3B, TSC2, BAD, FOXO1 and CASP9 by phosphorylation.
* TSC2 inhibits RHEB.
* RHEB activates MTOR.
* GSK3B inhibits CTNNB1 by phosphorylation.
* MDM2 inhibits TP53.
* HIF1A induces expression of SLC2A1 and PFKL/PFKM/121014893 [pfkA].
* THRB induces expression of CCND1, GATA4, RCAN1, HIF1A, MYC, MYH6/121031370 [MYH6_7], ATP2A2/ATP2A3/ATP2A1, PLN, WNT4 and CTNNB1.
* Triiodothyronine binds THRB and THRA.
* THRB activates PIK3CD group.
* PDPK1 activates AKT2/AKT3/AKT1.
* THRA induces expression of MYH6/121031370 [MYH6_7], ATP2A2/ATP2A3/ATP2A1, PLN, WNT4, CTNNB1, NOTCH1/NOTCH2/NOTCH3 and BMP4.
* Thyroxine binds THRA.
* THRA activates ACTB/ACTG1.

Genes
* WNT4 (121022836): protein Wnt-4 [K00408]
* 121014893: ATP-dependent 6-phosphofructokinase, platelet type isoform X1 [K00850; EC 2.7.1.11]
* PFKL (121035873): ATP-dependent 6-phosphofructokinase, liver type [K00850; EC 2.7.1.11]
* PFKM (121038654): ATP-dependent 6-phosphofructokinase, muscle type isoform X1 [K00850; EC 2.7.1.11]
* PIK3CD (121020585): phosphatidylinositol 4,5-bisphosphate 3-kinase catalytic subunit delta isoform isoform X1 [K00922; EC 2.7.1.153]
* PIK3CB (121033733): phosphatidylinositol 4,5-bisphosphate 3-kinase catalytic subunit beta isoform [K00922; EC 2.7.1.153]
* PIK3CA (121034018): phosphatidylinositol 4,5-bisphosphate 3-kinase catalytic subunit alpha isoform [K00922; EC 2.7.1.153]
* PLCG1 (121012188): 1-phosphatidylinositol 4,5-bisphosphate phosphodiesterase gamma-1 isoform X1 [K01116; EC 3.1.4.11]
* FXYD2 (121035451): sodium/potassium-transporting ATPase subunit gamma-like isoform X1 [K01538]
* 121015507: sodium/potassium-transporting ATPase subunit alpha-2 [K01539; EC 7.2.2.13]
* 121015508: sodium/potassium-transporting ATPase subunit alpha-4 [K01539; EC 7.2.2.13]
* ATP1A1 (121027760): sodium/potassium-transporting ATPase subunit alpha-1 [K01539; EC 7.2.2.13]
* ATP1B1 (121015055): sodium/potassium-transporting ATPase subunit beta-1 [K01540]
* ATP1B2 (121015983): sodium/potassium-transporting ATPase subunit beta-2 isoform X1 [K01540]
* ATP1B4 (121025392): protein ATP1B4 isoform X1 [K01540]
* ATP1B3 (121033760): sodium/potassium-transporting ATPase subunit beta-3 [K01540]
* DIO1 (121027160): type I thyroxine 5'-deiodinase [K01562; EC 1.21.99.4]
* CTNNB1 (121033506): catenin beta-1 isoform X1 [K02105]
* BAD (121023947): bcl2-associated agonist of cell death [K02158]
* NOTCH1 (121022839): neurogenic locus notch homolog protein 1 [K02599]
* PIK3R2 (121011002): phosphatidylinositol 3-kinase regulatory subunit beta [K02649]
* PIK3R1 (121014969): phosphatidylinositol 3-kinase regulatory subunit alpha isoform X1 [K02649]
* PIK3R3 (121027050): phosphatidylinositol 3-kinase regulatory subunit gamma [K02649]
* PRKCA (121015308): protein kinase C alpha type isoform X1 [K02677; EC 2.7.11.13]
* HRAS (121022826): GTPase HRas isoform X1 [K02833]
* GSK3B (121036286): glycogen synthase kinase-3 beta isoform X1 [K03083; EC 2.7.11.26]
* PRKACA (121014090): LOW QUALITY PROTEIN: cAMP-dependent protein kinase catalytic subunit alpha [K04345; EC 2.7.11.11]
* PRKACB (121027378): cAMP-dependent protein kinase catalytic subunit beta isoform X1 [K04345; EC 2.7.11.11]
* RAF1 (121041241): RAF proto-oncogene serine/threonine-protein kinase isoform X1 [K04366; EC 2.7.11.1]
* MAP2K1 (121041863): dual specificity mitogen-activated protein kinase kinase 1 isoform X1 [K04368; EC 2.7.12.2]
* MAP2K2 (121021465): dual specificity mitogen-activated protein kinase kinase 2 isoform X1 [K04369; EC 2.7.12.2]
* MAPK3 (121022226): mitogen-activated protein kinase 3 [K04371; EC 2.7.11.24]
* MAPK1 (121023018): mitogen-activated protein kinase 1 [K04371; EC 2.7.11.24]
* MYC (121042977): myc proto-oncogene protein [K04377]
* CASP9 (121021539): caspase-9 isoform X1 [K04399; EC 3.4.22.62]
* TP53 (121015982): cellular tumor antigen p53 [K04451]
* AKT2 (121011444): RAC-beta serine/threonine-protein kinase isoform X1 [K04456; EC 2.7.11.1]
* AKT3 (121015111): RAC-gamma serine/threonine-protein kinase isoform X1 [K04456; EC 2.7.11.1]
* AKT1 (121032358): RAC-alpha serine/threonine-protein kinase isoform X1 [K04456; EC 2.7.11.1]
* CREBBP (121019602): E1A/CREB-binding protein [K04498; EC 2.3.1.48]
* EP300 (121040286): histone acetyltransferase p300 isoform X1 [K04498; EC 2.3.1.48]
* CCND1 (121023852): G1/S-specific cyclin-D1 isoform X1 [K04503]
* NCOR1 (121015844): nuclear receptor corepressor 1 isoform X1 [K04650]
* BMP4 (121031781): bone morphogenetic protein 4 isoform X1 [K04662]
* THRA (121044929): thyroid hormone receptor alpha [K05547]
* ACTB (121017536): actin, cytoplasmic 1 [K05692]
* ACTG1 (121018052): actin, cytoplasmic 2 [K05692]
* SRC (121012223): proto-oncogene tyrosine-protein kinase Src isoform X1 [K05704; EC 2.7.10.2]
* SLC9A1 (121023973): sodium/hydrogen exchanger 1 isoform X1 [K05742]
* PLN (121029977): cardiac phospholamban [K05852]
* ATP2A2 (121010452): sarcoplasmic/endoplasmic reticulum calcium ATPase 2 [K05853; EC 7.2.2.10]
* ATP2A3 (121017370): sarcoplasmic/endoplasmic reticulum calcium ATPase 3 isoform X1 [K05853; EC 7.2.2.10]
* ATP2A1 (121022470): sarcoplasmic/endoplasmic reticulum calcium ATPase 1 isoform X1 [K05853; EC 7.2.2.10]
* PLCD4 (121031073): 1-phosphatidylinositol 4,5-bisphosphate phosphodiesterase delta-4 isoform X1 [K05857; EC 3.1.4.11]
* PLCD1 (121033459): 1-phosphatidylinositol 4,5-bisphosphate phosphodiesterase delta-1 isoform X1 [K05857; EC 3.1.4.11]
* PLCD3 (121045124): 1-phosphatidylinositol 4,5-bisphosphate phosphodiesterase delta-3 isoform X1 [K05857; EC 3.1.4.11]
* PLCB1 (121012476): 1-phosphatidylinositol 4,5-bisphosphate phosphodiesterase beta-1 isoform X1 [K05858; EC 3.1.4.11]
* PLCB4 (121012479): 1-phosphatidylinositol 4,5-bisphosphate phosphodiesterase beta-4 isoform X1 [K05858; EC 3.1.4.11]
* PLCB3 (121023937): 1-phosphatidylinositol 4,5-bisphosphate phosphodiesterase beta-3 isoform X1 [K05858; EC 3.1.4.11]
* PLCB2 (121041495): 1-phosphatidylinositol 4,5-bisphosphate phosphodiesterase beta-2 isoform X1 [K05858; EC 3.1.4.11]
* PLCG2 (121009974): 1-phosphatidylinositol 4,5-bisphosphate phosphodiesterase gamma-2 [K05859; EC 3.1.4.11]
* PLCE1 (121037018): 1-phosphatidylinositol 4,5-bisphosphate phosphodiesterase epsilon-1 isoform X1 [K05860; EC 3.1.4.11]
* PLCZ1 (121038860): 1-phosphatidylinositol 4,5-bisphosphate phosphodiesterase zeta-1 isoform X1 [K05861; EC 3.1.4.11]
* KAT2B (121034171): histone acetyltransferase KAT2B [K06062; EC 2.3.1.48]
* KAT2A (121045010): histone acetyltransferase KAT2A [K06062; EC 2.3.1.48]
* HDAC1 (121025405): histone deacetylase 1 isoform X1 [K06067; EC 3.5.1.98]
* HDAC2 (121029931): histone deacetylase 2 isoform X1 [K06067; EC 3.5.1.98]
* PDPK1 (121019662): 3-phosphoinositide-dependent protein kinase 1 isoform X1 [K06276; EC 2.7.11.1]
* ITGAV (121030799): integrin alpha-V [K06487]
* ITGB3 (121020145): integrin beta-3 [K06493]
* MDM2 (121040772): E3 ubiquitin-protein ligase Mdm2 isoform X1 [K06643; EC 2.3.2.27]
* FOXO1 (121012888): forkhead box protein O1 [K07201]
* MTOR (121021042): serine/threonine-protein kinase mTOR isoform X1 [K07203; EC 2.7.11.1]
* TSC2 (121019674): tuberin isoform X1 [K07207]
* RHEB (121022935): GTP-binding protein Rheb [K07208]
* SLC2A1 (121026968): solute carrier family 2, facilitated glucose transporter member 1 [K07299]
* DIO3 (121032298): thyroxine 5-deiodinase [K07754; EC 1.21.99.3]
* KRAS (121038809): GTPase KRas isoform X1 [K07827]
* NRAS (121027738): GTPase NRas [K07828]
* SLC16A10 (121029904): monocarboxylate transporter 10 [K08187]
* SLC16A2 (121024929): monocarboxylate transporter 8 [K08231]
* HIF1A (121031872): hypoxia-inducible factor 1-alpha [K08268]
* THRB (121033587): thyroid hormone receptor beta [K08362]
* RXRA (121021222): retinoic acid receptor RXR-alpha isoform X1 [K08524]
* RXRB (121029271): retinoic acid receptor RXR-beta isoform X1 [K08525]
* RXRG (121020839): retinoic acid receptor RXR-gamma isoform X1 [K08526]
* ESR1 (121013301): estrogen receptor isoform X1 [K08550]
* SLCO1C1 (121038850): solute carrier organic anion transporter family member 1C1 isoform X1 [K08747]
* NCOA1 (121044198): nuclear receptor coactivator 1 isoform X1 [K09101; EC 2.3.1.48]
* GATA4 (121026999): transcription factor GATA-4 isoform X1 [K09183]
* STAT1 (121030838): signal transducer and activator of transcription 1-alpha/beta [K11220]
* NCOA2 (121038142): nuclear receptor coactivator 2 isoform X1 [K11255]
* NCOA3 (121012072): nuclear receptor coactivator 3 isoform X1 [K11256; EC 2.3.1.48]
* HDAC3 (121016693): histone deacetylase 3 [K11404; EC 3.5.1.98]
* SIN3A (121042011): paired amphipathic helix protein Sin3a isoform X1 [K11644]
* MED17 (121039424): mediator of RNA polymerase II transcription subunit 17 [K15133]
* MED30 (121042893): mediator of RNA polymerase II transcription subunit 30 [K15143]
* MED1 (121044902): mediator of RNA polymerase II transcription subunit 1 [K15144]
* MED4 (121012959): mediator of RNA polymerase II transcription subunit 4 [K15146]
* MED14 (121026029): mediator of RNA polymerase II transcription subunit 14 [K15156]
* MED16 (121021538): mediator of RNA polymerase II transcription subunit 16 [K15159]
* MED12 (121025277): mediator of RNA polymerase II transcription subunit 12 [K15162]
* MED12L (121033843): mediator of RNA polymerase II transcription subunit 12 [K15162]
* MED13L (121010289): mediator of RNA polymerase II transcription subunit 13 [K15164]
* MED13 (121044689): mediator of RNA polymerase II transcription subunit 13 [K15164]
* MED24 (121044927): mediator of RNA polymerase II transcription subunit 24 [K15167]
* MED27 (121035135): mediator of RNA polymerase II transcription subunit 27 [K15170]
* 121031370: myosin heavy chain 6/7 [K17751]
* MYH6 (121031521): myosin heavy chain 6/7 [K17751]
* RCAN1 (121035966): calcipressin-1 isoform X1 [K17901]
* TBC1D4 (121037843): TBC1 domain family member 4 isoform X1 [K17902]
* RCAN2 (121029538): calcipressin-2 [K17903]
* DIO2 (121032131): type II thyroxine 5'-deiodinase [K17904; EC 1.21.99.4]
* PFKFB2 (121022415): 6-phosphofructo-2-kinase/fructose-2, 6-bisphosphatase 2 isoform X1 [K19029; EC 2.7.1.105, 3.1.3.46]
* PRKCB (121019369): protein kinase C beta type isoform X1 [K19662; EC 2.7.11.13]
* PRKCG (121018827): protein kinase C gamma type isoform X1 [K19663; EC 2.7.11.13]
* NOTCH2 (121027802): neurogenic locus notch homolog protein 2 isoform X1 [K20994]
* NOTCH3 (121010925): LOW QUALITY PROTEIN: neurogenic locus notch homolog protein 3 [K20995]
